# Pseudomonas sp. Boi14

Carbohydrate-active enzymes of this genome, by CAZy family (locus or protein name [GenBank protein]).
Taxonomy ID: 2799183
Lineage: cellular organisms; Bacteria; Pseudomonadati; Pseudomonadota; Gammaproteobacteria; Pseudomonadales; Pseudomonadaceae; Pseudomonas; unclassified Pseudomonas
Glycoside Hydrolases (GH) in 47 proteins; GlycosylTransferases (GT) in 70 proteins; Polysaccharide Lyases (PL) in 4 proteins; Carbohydrate Esterases (CE) in 5 proteins; Auxiliary Activitys (AA) in 3 proteins; Carbohydrate-Binding Modules (CBM) in 13 proteins

GH3
  PBOI14_16910 (fragment) [BCQ59941.1]
  PBOI14_24540 (NagZ) [BCQ60704.1]
  PBOI14_16900 (fragment) [BCQ59940.1]
GH13
  PBOI14_36400 (fragment) [BCQ61890.1]
  PBOI14_62650 [BCQ64515.1]
  PBOI14_36460 (fragment) [BCQ61896.1]
  PBOI14_36620 [BCQ61912.1]
  PBOI14_36590 (fragment) [BCQ61909.1]
  PBOI14_36410 (fragment) [BCQ61891.1]
  PBOI14_36580 (fragment) [BCQ61908.1]
  PBOI14_36390 (fragment) [BCQ61889.1]
GH15
  PBOI14_53490 [BCQ63599.1]
GH17
  PBOI14_21360 (fragment) [BCQ60386.1]
  PBOI14_21370 (fragment) [BCQ60387.1]
  PBOI14_14550 (fragment) [BCQ59705.1]
GH17+GT2
  PBOI14_14540 (NdvB) (fragment) [BCQ59704.1]
GH18
  PBOI14_15320 (YvbX) [BCQ59782.1]
GH18+CBM12
  PBOI14_26080 (ChiC) [BCQ60858.1]
GH19
  PBOI14_25270 (fragment) [BCQ60777.1]
  PBOI14_48540 [BCQ63104.1]
  PBOI14_15490 [BCQ59799.1]
  PBOI14_25280 (fragment) [BCQ60778.1]
  PBOI14_49290 (fragment) [BCQ63179.1]
GH23
  PBOI14_13370 (MltF) [BCQ59587.1]
  PBOI14_24310 (fragment) [BCQ60681.1]
  PBOI14_24320 (fragment) [BCQ60682.1]
  PBOI14_55910 [BCQ63841.1]
GH23+CBM50+CBM50
  PBOI14_42460 (MltD) [BCQ62496.1]
GH33
  PBOI14_50050 [BCQ63255.1]
GH39
  PBOI14_55020 [BCQ63752.1]
GH50
  PBOI14_16060 [BCQ59856.1]
GH73
  PBOI14_20190 (FlgJ) [BCQ60269.1]
GH77
  PBOI14_36600 (fragment) [BCQ61910.1]
  PBOI14_36610 (fragment) [BCQ61911.1]
GH94
  PBOI14_52800 [BCQ63530.1]
GH102
  PBOI14_72190 [BCQ65469.1]
GH103
  PBOI14_68310 [BCQ65081.1]
  PBOI14_68380 [BCQ65088.1]
GH166
  PBOI14_38170 [BCQ62067.1]
GH186
  PBOI14_05290 (OpgG) [BCQ58779.1]
  PBOI14_14020 (OpgD) [BCQ59652.1]
GHnc
  PBOI14_47340 [BCQ62984.1]
  PBOI14_22410 (fragment) [BCQ60491.1]
  PBOI14_68370 [BCQ65087.1]
GT2
  PBOI14_05300 (OpgH) [BCQ58780.1]
  PBOI14_20230 (fragment) [BCQ60273.1]
  PBOI14_55130 (fragment) [BCQ63763.1]
  PBOI14_05970 [BCQ58847.1]
  PBOI14_02100 (HmsR) [BCQ58460.1]
  PBOI14_39600 [BCQ62210.1]
  PBOI14_06630 (WapR) [BCQ58913.1]
  PBOI14_12920 [BCQ59542.1]
  PBOI14_38900 (ArnC) [BCQ62140.1]
  PBOI14_36500 [BCQ61900.1]
  PBOI14_55140 (fragment) [BCQ63764.1]
  PBOI14_20720 (fragment) [BCQ60322.1]
  PBOI14_39590 (fragment) [BCQ62209.1]
  PBOI14_25420 [BCQ60792.1]
GT2+GT2
  PBOI14_20710 (fragment) [BCQ60321.1]
  PBOI14_20250 [BCQ60275.1]
  PBOI14_20220 (fragment) [BCQ60272.1]
GT2+GT4
  PBOI14_20240 (fragment) [BCQ60274.1]
  PBOI14_20730 (fragment) [BCQ60323.1]
GT4
  PBOI14_10830 (fragment) [BCQ59333.1]
  PBOI14_55030 [BCQ63753.1]
  PBOI14_55010 [BCQ63751.1]
  PBOI14_38270 (fragment) [BCQ62077.1]
  PBOI14_06600 (fragment) [BCQ58910.1]
  PBOI14_10810 (fragment) [BCQ59331.1]
  PBOI14_11800 [BCQ59430.1]
  PBOI14_38260 (fragment) [BCQ62076.1]
  PBOI14_06610 (fragment) [BCQ58911.1]
  PBOI14_06490 (WaaG) (fragment) [BCQ58899.1]
  PBOI14_10820 (fragment) [BCQ59332.1]
  PBOI14_55040 (fragment) [BCQ63754.1]
  PBOI14_06570 [BCQ58907.1]
  PBOI14_39560 [BCQ62206.1]
  PBOI14_10870 [BCQ59337.1]
  PBOI14_63550 (fragment) [BCQ64605.1]
  PBOI14_06620 (fragment) [BCQ58912.1]
  PBOI14_63420 (fragment) [BCQ64592.1]
GT4+GT2
  PBOI14_25440 (fragment) [BCQ60794.1]
GT5+CBM48
  PBOI14_36630 (fragment) [BCQ61913.1]
GT9
  PBOI14_06480 [BCQ58898.1]
  PBOI14_06470 (fragment) [BCQ58897.1]
  PBOI14_06460 (fragment) [BCQ58896.1]
GT19
  PBOI14_14830 (LpxB) (fragment) [BCQ59733.1]
  PBOI14_14820 (fragment) [BCQ59732.1]
GT28
  PBOI14_64080 (MurG) [BCQ64658.1]
GT30
  PBOI14_06760 (fragment) [BCQ58926.1]
  PBOI14_06770 (fragment) [BCQ58927.1]
GT35
  PBOI14_04990 [BCQ58749.1]
GT51
  PBOI14_72880 (MtgA) [BCQ65538.1]
  PBOI14_27540 (fragment) [BCQ61004.1]
  PBOI14_66170 [BCQ64867.1]
  PBOI14_05640 [BCQ58814.1]
GT83
  PBOI14_57980 (fragment) [BCQ64048.1]
  PBOI14_38930 (ArnT) [BCQ62143.1]
  PBOI14_57970 (fragment) [BCQ64047.1]
GT84
  PBOI14_52780 (fragment) [BCQ63528.1]
GT104
  PBOI14_55700 (fragment) [BCQ63820.1]
GT119
  PBOI14_64090 (FtsW) [BCQ64659.1]
  PBOI14_68390 (RodA) [BCQ65089.1]
GT121
  PBOI14_06650 [BCQ58915.1]
GTnc
  PBOI14_41880 [BCQ62438.1]
  PBOI14_25430 [BCQ60793.1]
  PBOI14_45490 [BCQ62799.1]
  PBOI14_20290 [BCQ60279.1]
GTnc+GT2
  PBOI14_25470 [BCQ60797.1]
PL5
  PBOI14_12850 (AlgL) [BCQ59535.1]
PL7
  PBOI14_44020 (fragment) [BCQ62652.1]
  PBOI14_72050 [BCQ65455.1]
  PBOI14_44010 (fragment) [BCQ62651.1]
CE4
  PBOI14_56890 [BCQ63939.1]
CE4+GH153
  PBOI14_02090 (HmsF) [BCQ58459.1]
CE9
  PBOI14_13470 [BCQ59597.1]
CE11
  PBOI14_64020 (LpxC) [BCQ64652.1]
CE21
  PBOI14_38180 (fragment) [BCQ62068.1]
AA10
  PBOI14_26070 [BCQ60857.1]
AA10+CBM73
  PBOI14_48330 (GbpA) [BCQ63083.1]
  PBOI14_48340 [BCQ63084.1]
CBM32+CBM5+CBM5
  PBOI14_67890 (fragment) [BCQ65039.1]
CBM48
  PBOI14_36550 (fragment) [BCQ61905.1]
CBM48+GH13
  PBOI14_36450 (fragment) [BCQ61895.1]
  PBOI14_36540 (fragment) [BCQ61904.1]
CBM50
  PBOI14_07110 [BCQ58961.1]
  PBOI14_03800 [BCQ58630.1]
  PBOI14_37970 [BCQ62047.1]